Sulfur metabolism in unclassified Muribaculaceae (metagenomic species pangenome msp_1692)
Subsystem of Gut microbiome atlas model msp_1692, a genome-scale metabolic model of unclassified Muribaculaceae (metagenomic species pangenome msp_1692). It holds 3 reactions.
The model file names no subsystems; reactions are grouped by the subsystem or pathway that their identifiers have in BiGG, VMH, KEGG or MetaCyc, so a group may be only a fragment of its pathway.

reaction | equation | compartment | EC | gene rule | PMID
rxn00360: 3'-Phospho-5'-adenylyl sulfate 3'(2')-phosphohydrolase | H2O + 3-phosphoadenylylsulfate → Phosphate + H+ + APS | cytosol | 3.1.3.7 | - | -
rxn00565: Sulfur:oxygen oxidoreductase | H2O + O2 + S → H+ + Sulfite | cytosol | 1.13.11.18 | - | -
rxn00383: Sulfite:oxygen oxidoreductase | H2O + O2 + Sulfite → H2O2 + Sulfate + H+ | cytosol | 1.8.3.1 | - | -